Quorum sensing - Acidianus sp. HS-5
KEGG pathway acih02024
Organism: Acidianus sp. HS-5 (Prokaryotes > Archaea > Thermoproteota > Acidianus)
Projected from a reference pathway through KEGG orthologs, so not all of it need apply to this organism.
Class: Cellular Processes > Cellular community - prokaryotes

Genes:
- HS5_27620: anthranilate synthase component I [K01657; EC 4.1.3.27]
- HS5_27610: aminodeoxychorismate/anthranilate synthase component II [K01658; EC 4.1.3.27]
- HS5_02850: glycosyl transferase family 2 [K12990; EC 2.4.1.-]
- HS5_08380: hypothetical protein [K01999]
- HS5_17250: MBL fold metallo-hydrolase [K13075; EC 3.1.1.81]
- HS5_17230: AMP-dependent synthetase [K01897; EC 6.2.1.3]
- HS5_26710: AMP-dependent synthetase [K01897; EC 6.2.1.3]
- HS5_09430: peptide transporter permease [K02033]
- HS5_14450: peptide ABC transporter permease [K02033]
- HS5_09420: hypothetical protein [K02034]
- HS5_14460: peptide transporter [K02034]
- HS5_14470: dipeptide/oligopeptide/nickel ABC transporter ATP-binding protein [K02031]
- HS5_09410: peptide ABC transporter ATP-binding protein [K02032]
- HS5_22420: preprotein translocase subunit SecY [K03076]
- HS5_26930: hypothetical protein [K03110]
- HS5_28340: signal recognition particle protein [K03106; EC 3.6.5.4]
